Iron-sulfur cluster biosynthesis in Propionispora hippei DSM 15287

Class: Cofactor biosynthesis. Proteins placed by automatic annotation (unreviewed entries).

Member: cysteine desulfurase (EC 2.8.1.7). Genes: iscS (SAMN02745170_03976, A0A1M6P7G3)
  (sulfur carrier)-H + L-cysteine = (sulfur carrier)-SH + L-alanine [RHEA:43892]
